Phospholipid biosynthesis in Simonsiella muelleri ATCC 29453

Genome GCF_002951835.1 (Betaproteobacteria); 7 of 8 orthologous groups present.

- PlsC, 1-acyl-sn-glycerol-3-phosphate acyltransferase (COG0204; EC 2.3.1.51): BWP33_RS05010 (WP_002643103.1, 242 aa), BWP33_RS10020 (WP_002641435.1, 247 aa), BWP33_RS11050 (WP_002642413.1, 225 aa), BWP33_RS11890 (WP_002642750.1, 265 aa)
  a 1-acyl-sn-glycero-3-phosphate + an acyl-CoA = a 1,2-diacyl-sn-glycero-3-phosphate + CoA
- CdsA, CDP-diglyceride synthetase (COG0575; EC 2.7.7.41): BWP33_RS03170 (WP_002642952.1, 263 aa)
  a 1,2-diacyl-sn-glycero-3-phosphate + CTP + H(+) = a CDP-1,2-diacyl-sn-glycerol + diphosphate
- Cls, Phosphatidylserine/phosphatidylglycerophosphate/cardiolipin synthase (COG1502; EC 2.7.8.8): BWP33_RS08080 (WP_002642128.1, 500 aa), BWP33_RS10105 (WP_002641419.1, 230 aa)
  a CDP-1,2-diacyl-sn-glycerol + L-serine = a 1,2-diacyl-sn-glycero-3-phospho-L-serine + CMP + H(+)
- Psd, Phosphatidylserine decarboxylase (COG0688; EC 4.1.1.65): BWP33_RS05475 (WP_002641983.1, 298 aa)
  a 1,2-diacyl-sn-glycero-3-phospho-L-serine + H(+) = a 1,2-diacyl-sn-glycero-3-phosphoethanolamine + CO2
- PgsA, Phosphatidylglycerophosphate synthase (COG0558; EC 2.7.8.5): BWP33_RS00475 (WP_002642643.1, 187 aa), BWP33_RS05510 (WP_002641976.1, 202 aa)
  a CDP-1,2-diacyl-sn-glycerol + sn-glycerol 3-phosphate = a 1,2-diacyl-sn-glycero-3-phospho-(1'-sn-glycero-3'-phosphate) + CMP + H(+)
- PgpA, Phosphatidylglycerophosphatase A (COG1267; EC 3.1.3.27): BWP33_RS02500 (WP_002640945.1, 167 aa)
  a 1,2-diacyl-sn-glycero-3-phospho-(1'-sn-glycero-3'-phosphate) + H2O = a 1,2-diacyl-sn-glycero-3-phospho-(1'-sn-glycerol) + phosphate
- PgpB, Membrane-associated phospholipid phosphatase (COG0671; EC 3.1.3.27): BWP33_RS05830 (WP_051010352.1, 261 aa)
  a 1,2-diacyl-sn-glycero-3-phospho-(1'-sn-glycero-3'-phosphate) + H2O = a 1,2-diacyl-sn-glycero-3-phospho-(1'-sn-glycerol) + phosphate
Not found in this genome: PlsB (COG2937)
